A KEGG organism pathway
Organism: Micromonospora chalcea (Prokaryotes > Bacteria > Actinomycetota > Micromonospora)
The steps and any description are KEGG's general ones. This genome's genes are matched to them by orthology.

Reaction sequence 1
Step 1: Pimeloyl-[acyl-carrier protein] => 8-Amino-7-oxononanoate. Pimeloyl-[acyl-carrier protein] + L-Alanine <=> 8-Amino-7-oxononanoate + Acyl-carrier protein + CO2 (R10124, EC 2.3.1.47). Catalysed by 8-amino-7-oxononanoate synthase: PVK74_29605.
Step 2: New starting compound: Pimeloyl-CoA => 8-Amino-7-oxononanoate. Pimeloyl-CoA + L-Alanine <=> 8-Amino-7-oxononanoate + CoA + CO2 (R03210, EC 2.3.1.47). Catalysed by 8-amino-7-oxononanoate synthase: PVK74_29605.
Step 3: 8-Amino-7-oxononanoate => 7,8-Diaminononanoate. S-Adenosyl-L-methionine + 8-Amino-7-oxononanoate <=> S-Adenosyl-4-methylthio-2-oxobutanoate + 7,8-Diaminononanoate (R03231, EC 2.6.1.62). Catalysed by adenosylmethionine---8-amino-7-oxononanoate aminotransferase: PVK74_02450.
Step 4: 7,8-Diaminononanoate => Dethiobiotin. ATP + 7,8-Diaminononanoate + CO2 <=> ADP + Orthophosphate + Dethiobiotin (R03182, EC 6.3.3.3). Catalysed by dethiobiotin synthetase: bioD (PVK74_29610).
Step 5: Dethiobiotin => Biotin. Dethiobiotin + Sulfur donor + 2 S-Adenosyl-L-methionine + 2 e- + 2 H+ <=> Biotin + 2 L-Methionine + 2 5'-Deoxyadenosine (R01078, EC 2.8.1.6). Catalysed by biotin synthase: bioB (PVK74_29600).

Further reactions
Malonyl-[acp] methyl ester => 3-Ketoglutaryl-[acp] methyl ester. Malonyl-[acp] methyl ester + Malonyl-[acyl-carrier protein] <=> 3-Ketoglutaryl-[acp] methyl ester + CO2 + Acyl-carrier protein (R10115, EC 2.3.1.179). Catalysed by 3-oxoacyl-[acyl-carrier-protein] synthase II: PVK74_07660, PVK74_07675, PVK74_09045, fabF (PVK74_13750).
3-Ketoglutaryl-[acp] methyl ester => 3-Hydroxyglutaryl-[acp] methyl ester. 3-Ketoglutaryl-[acp] methyl ester + NADPH + H+ <=> 3-Hydroxyglutaryl-[acp] methyl ester + NADP+ (R10116, EC 1.1.1.100). Catalysed by 3-oxoacyl-[acyl-carrier protein] reductase: PVK74_00135, PVK74_03865, PVK74_09180, PVK74_11585, PVK74_13905, PVK74_14500, PVK74_15670, fabG (PVK74_16145), PVK74_22045, PVK74_24620.
Glutaryl-[acp] methyl ester => 3-Ketopimeloyl-[acp] methyl ester. Glutaryl-[acp] methyl ester + Malonyl-[acyl-carrier protein] <=> 3-Ketopimeloyl-[acp] methyl ester + CO2 + Acyl-carrier protein (R10119, EC 2.3.1.179). Catalysed by 3-oxoacyl-[acyl-carrier-protein] synthase II: PVK74_07660, PVK74_07675, PVK74_09045, fabF.
3-Ketopimeloyl-[acp] methyl ester => 3-Hydroxypimeloyl-[acp] methyl ester. 3-Ketopimeloyl-[acp] methyl ester + NADPH + H+ <=> 3-Hydroxypimeloyl-[acp] methyl ester + NADP+ (R10120, EC 1.1.1.100). Catalysed by 3-oxoacyl-[acyl-carrier protein] reductase: PVK74_00135, PVK74_03865, PVK74_09180, PVK74_11585, PVK74_13905, PVK74_14500, PVK74_15670, fabG, PVK74_22045, PVK74_24620.
8-Amino-7-(carboxyamino)nonanoate => Dethiobiotin. 8-Amino-7-(carboxyamino)nonanoate + ATP <=> Dethiobiotin + ADP + Orthophosphate (R12934, EC 6.3.3.3). Catalysed by dethiobiotin synthetase: bioD.
Biotin => Biotinyl-5'-AMP. ATP + Biotin <=> Diphosphate + Biotinyl-5'-AMP (R01074, EC 6.3.4.15). Catalysed by BirA family transcriptional regulator, biotin operon repressor / biotin---[acetyl-CoA-carboxylase] ligase: PVK74_25510.
Biotinyl-5'-AMP => Holo-[carboxylase]. Biotinyl-5'-AMP + Apo-[carboxylase] <=> AMP + Holo-[carboxylase] (R05145, EC 6.3.4.15). Catalysed by BirA family transcriptional regulator, biotin operon repressor / biotin---[acetyl-CoA-carboxylase] ligase: PVK74_25510.

The pathway described above: Biotin metabolism - Micromonospora chalcea
KEGG pathway mchl00780
Class: Metabolism > Metabolism of cofactors and vitamins

Biotin (vitamin H or vitamin B7) is the essential cofactor of biotin-dependent carboxylases, such as pyruvate carboxylase and acetyl-CoA carboxylase. Mammals cannot synthesize biotin, while in bacteria, fungi, and plants it is synthesized from pimelate thioester through different pathways. In E. coli and many organisms, pimelate thioester is derived from malonyl-ACP. The pathway starts with the methylation to malonyl-ACP methyl ester, followed by the fatty acid chain elongation cycle to form pimeloyl-ACP methyl ester, which is then demethylated to form pimeloyl-ACP. Pimeloyl-ACP is converted to biotin through the final four steps in the biotin bicyclic ring assembly, which are conserved among biotin-producing organisms. In B. subtilis, biotin is derived from pimeloyl-ACP formed by oxidative cleavage of long-chain acyl-ACPs. Some bacteria synthesize biotin from pimeloyl-CoA derived from pimelate. Biotin is covalently attached to biotin-dependent carboxylase by biotin protein ligase, also known as holocarboxylase synthase in mammals, to form an active holocarboxylase. After degradation of the biotinylated carboxylase into biocytin, it is further degraded by biotinidase to release free biotin, which is recycled in holocarboxylase synthesis. Biotin is catabolized by beta-oxidation of the valeric acid side chain or oxidation of sulfur in the heterocyclic ring.

Modules complete in this genome
Biotin biosynthesis, pimeloyl-ACP/CoA => biotin (M00123)
